L-valine biosynthesis in Larkinella rosea

Class: Amino-acid biosynthesis. Proteins placed by automatic annotation (unreviewed entries).

Sub-pathway: L-valine from pyruvate
Step 1 of 4: acetolactate synthase (EC 2.2.1.6). Genes: ilvB (EHT25_27475, A0A3P1BC54), ilvN (EHT25_27480, A0A3P1BCA9)
  2 pyruvate + H(+) = (2S)-2-acetolactate + CO2 [RHEA:25249]
Step 3 of 4: dihydroxy-acid dehydratase (EC 4.2.1.9). Genes: ilvD (EHT25_27470, A0A3P1BCW5)
  (2R)-2,3-dihydroxy-3-methylbutanoate = 3-methyl-2-oxobutanoate + H2O [RHEA:24809]
  (2R,3R)-2,3-dihydroxy-3-methylpentanoate = (S)-3-methyl-2-oxopentanoate + H2O [RHEA:27694]
Step 4 of 4: branched-chain-amino-acid transaminase (EC 2.6.1.42). Genes: EHT25_32430 (A0A3P1BAS8)
  L-leucine + 2-oxoglutarate = 4-methyl-2-oxopentanoate + L-glutamate [RHEA:18321]
  L-isoleucine + 2-oxoglutarate = (S)-3-methyl-2-oxopentanoate + L-glutamate [RHEA:24801]
  L-valine + 2-oxoglutarate = 3-methyl-2-oxobutanoate + L-glutamate [RHEA:24813]

Not placed at a step:
Other members. Genes: ilvC (EHT25_27490, A0A3P1BCH0)
